1,6-anhydro-N-acetylmuramate degradation in Pseudomonas asplenii

Class: Amino-sugar metabolism. Proteins placed by automatic annotation (unreviewed entries).

Member: anhydro-N-acetylmuramic acid kinase (EC 2.7.1.170). Genes: anmK (PF66_06133, A0A0N0E1C1), anmK (SAMN05216598_2107, A0A1H1TJG3)
  1,6-anhydro-N-acetyl-beta-muramate + ATP + H2O = N-acetyl-D-muramate 6-phosphate + ADP + H(+) [RHEA:24952]
